# GH1
Organism: Sus scrofa
Protein name: Somatotropin

Receptors in cell-cell communication lists:
GHR (Growth hormone receptor): listed by ConnectomeDB2025; inferred from the human pair; PMID 12105275, 7862673, 1955498
PRLR (Prolactin receptor): listed by ConnectomeDB2025; inferred from the human pair; PMID 7984244, 9556914